A KEGG organism pathway
Organism: Micrococcus porci (Prokaryotes > Bacteria > Actinomycetota > Micrococcus)
The steps and any description are KEGG's general ones. This genome's genes are matched to them by orthology.

## Genes
secY (KW076_05560): preprotein translocase subunit SecY [K03076]
secE (KW076_05385): preprotein translocase subunit SecE [K03073]
secG (KW076_08340): preprotein translocase subunit SecG [K03075]
secD (KW076_07605): protein translocase subunit SecD [K03072]
secF (KW076_07610): protein translocase subunit SecF [K03074]
KW076_07600: preprotein translocase subunit YajC [K03210]
yidC (KW076_01895): membrane protein insertase YidC [K03217]
secA (KW076_06730): preprotein translocase subunit SecA [K03070; EC 7.4.2.8]
ffh (KW076_09735): signal recognition particle protein [K03106; EC 3.6.5.4]
ftsY (KW076_09745): signal recognition particle-docking protein FtsY [K03110]
tatA (KW076_08060): Sec-independent protein translocase subunit TatA [K03116]
KW076_06385: twin-arginine translocase TatA/TatE family subunit [K03117]
tatC (KW076_08055): twin-arginine translocase subunit TatC [K03118]
lepB (KW076_09700): signal peptidase I [K03100; EC 3.4.21.89]
lepB (KW076_09705): signal peptidase I [K03100; EC 3.4.21.89]
lepB (KW076_11675): signal peptidase I [K03100; EC 3.4.21.89]
lspA (KW076_07260): signal peptidase II [K03101; EC 3.4.23.36]

The pathway described above: Protein export - Micrococcus porci
KEGG pathway mpor03060
Class: Genetic Information Processing > Folding, sorting and degradation

The protein export is the active transport of proteins from the cytoplasm to the exterior of the cell, or to the periplasmic compartment in Gram-negative bacteria. The sec dependent pathway is the general protein export system that transports newly synthesized proteins into or across the cell membrane. The translocation channel is formed from a conserved trimeric membrane protein complex, called the Sec61/SecY complex. The twin-arginine translocation (Tat) pathway is another protein transport system that transports folded proteins in bacteria, archaea, and chloroplasts. Many Tat systems comprise three functionally different membrane proteins, TatA, TatB, and TatC, but TatA and TatE seem to have overlapping functions, with TatA having by far the more important role.
